SRR22360836_bin.4 (ParkinsonLab/Chicken_microbiome): TCA cycle V (2-oxoglutarate synthase)
Organism: Massilicoli timonensis
8 reactions and 2 genes.
The model file names no subsystems; reactions are grouped by the subsystem or pathway that their identifiers have in BiGG, VMH, KEGG or MetaCyc, so a group may be only a fragment of its pathway.

1. Isocitrate:NADP+ oxidoreductase (decarboxylating), EC 1.1.1.42
   NADP + Isocitrate → CO2 + NADPH + 2-Oxoglutarate  (cytosol)
   Genes: k141_34063_274_1257

2. acetyl-CoA:oxaloacetate C-acetyltransferase (thioester-hydrolysing), EC 2.3.3.3, 2.3.3.16, 2.3.3.1, 4.1.3.7
   H2O + Acetyl-CoA + Oxaloacetate → H+ + CoA + Citrate  (cytosol)
   Genes: k141_43646_1701_367

3. Isocitrate:NADP+ oxidoreductase (decarboxylating), EC 1.1.1.42
   NADP + Isocitrate ⇌ H+ + NADPH + Oxalosuccinate  (cytosol)
   Genes: k141_34063_274_1257

4. oxalosuccinate carboxy-lyase (2-oxoglutarate-forming), EC 1.1.1.42
   H+ + Oxalosuccinate → CO2 + 2-Oxoglutarate  (cytosol)
   Genes: k141_34063_274_1257

5. Isocitrate:NADP+ oxidoreductase, EC 1.1.1.42
   NADP + D-threo-Isocitric acid ⇌ H+ + NADPH + Oxalosuccinate  (cytosol)
   Genes: k141_34063_274_1257

6. Isocitrate:NADP+ oxidoreductase, EC 1.1.1.42
   NADP + D-erythro-Isocitric acid ⇌ H+ + NADPH + Oxalosuccinate  (cytosol)
   Genes: k141_34063_274_1257

7. Isocitrate:NADP+ oxidoreductase (decarboxylating), EC 1.1.1.42
   NADP + D-threo-Isocitric acid → CO2 + NADPH + 2-Oxoglutarate  (cytosol)
   Genes: k141_34063_274_1257

8. Isocitrate:NADP+ oxidoreductase (decarboxylating), EC 1.1.1.42
   NADP + D-erythro-Isocitric acid → CO2 + NADPH + 2-Oxoglutarate  (cytosol)
   Genes: k141_34063_274_1257